7,8-dihydroneopterin triphosphate biosynthesis in Deinococcus proteolyticus MRP

Class: Cofactor biosynthesis. Proteins placed by automatic annotation (unreviewed entries).

Sub-pathway: 7,8-dihydroneopterin triphosphate from GTP
Step 1 of 1: GTP cyclohydrolase I (EC 3.5.4.16). Genes: folE (Deipr_0065, F0RIY2)
  GTP + H2O = 7,8-dihydroneopterin 3'-triphosphate + formate + H(+) [RHEA:17473]
